# RNA biosynthesis > RNA polymerase II-dependent transcription > RNA polymerase-II phosphorylation/dephosphorylation > CTDK-I protein kinase complex > regulatory component CYCT

Organism: Glycine max
Source: MapMan bin assignment (MapMan store resource 533)

Genes assigned to this bin (5):
LOC100780279 LOC100791516 LOC100802312 LOC100803349 LOC100808446

Identifier: 15.3.2.1.2
Parent bin: RNA biosynthesis > RNA polymerase II-dependent transcription > RNA polymerase-II phosphorylation/dephosphorylation > CTDK-I protein kinase complex
